One subsystem of EMBL GEMs Zhouia amylolytica CGMCC 1 6114, a genome-scale metabolic model of Zhouia amylolytica CGMCC 1 6114: 33 reactions and 15 genes.
The model file names no subsystems; reactions are grouped by the subsystem or pathway that their identifiers have in BiGG, VMH, KEGG or MetaCyc, so a group may be only a fragment of its pathway.

reaction | equation | compartment | EC | gene rule | PMID
Arsenate reductase | Arsenate + 2 Reduced glutathione -> Arsenite + Oxidized glutathione + H2O | cytosol | 1.20.4.1 | WP_038263468.1 | -
Calcium / sodium antiporter (1:1) | Calcium [cytosol] + Sodium [periplasm] <-> Sodium [cytosol] + Calcium [periplasm] | several | - | WP_074978964.1 | -
Chloride transport out via proton antiport (2:1) (periplasm) | H+ [cytosol] + 2 Chloride [periplasm] -> 2 Chloride [cytosol] + H+ [periplasm] | several | - | WP_074979957.1 | -
Coprogen(Fe(III)) reductase | 2 Coprogen + Reduced riboflavin -> 2 Coprogen unloaded (no Fe(III)) + 2 Fe2+ + 2 H+ + Riboflavin | cytosol | - | - | -
Coprogen unloaded secretion | Coprogen unloaded (no Fe(III)) [cytosol] + H+ [periplasm] -> H+ [cytosol] + Coprogen unloaded (no Fe(III)) [periplasm] | several | - | - | -
Coprogen unloaded secretion (extracellular) | Coprogen unloaded (no Fe(III)) [periplasm] + H+ [periplasm] -> H+ [cytosol] + Coprogen unloaded (no Fe(III)) [extracellular space] | several | - | - | -
Copper transport in via permease (no H+) | Cu2+ [periplasm] -> Cu2+ [cytosol] | several | - | WP_038267096.1 | -
Iron (II) transport via ABC system (periplasm) | ATP [cytosol] + H2O [cytosol] + Fe2+ [periplasm] -> ADP [cytosol] + Fe2+ [cytosol] + H+ [cytosol] + Phosphate [cytosol] | several | - | WP_038260722.1 or WP_074977044.1 or WP_074980240.1 | -
Iron (+2) transport in via permease (no H+) | Fe2+ [periplasm] -> Fe2+ [cytosol] | several | - | WP_038267096.1 | -
Fe-enterobactin transport via ABC system (periplasm) | ATP [cytosol] + H2O [cytosol] + Fe-enterobactin [periplasm] -> ADP [cytosol] + Fe-enterobactin [cytosol] + H+ [cytosol] + Phosphate [cytosol] | several | 3.6.3.34 | - | -
Fe-enterobactin reduction (Fe(III)-unloading) | 2 Fe-enterobactin + Reduced riboflavin -> 2 Enterochelin + 2 Fe2+ + 2 H+ + Riboflavin | cytosol | - | - | -
Enterochelin transport (secretion periplasm) | Enterochelin [periplasm] + H+ [periplasm] -> H+ [cytosol] + Enterochelin [extracellular space] | several | - | - | -
Potassium transport in via proton symport (periplasm) | H+ [periplasm] + Potassium [periplasm] -> H+ [cytosol] + Potassium [cytosol] | several | - | WP_038261261.1 or WP_038266083.1 or (WP_038266083.1 and WP_074977836.1) | -
Magnesium (Mg+2) ABC transporter (ubtake, periplasm) | ATP [cytosol] + H2O [cytosol] + Magnesium [periplasm] -> ADP [cytosol] + H+ [cytosol] + Magnesium [cytosol] + Phosphate [cytosol] | several | 3.6.3.2 | WP_038268618.1 | -
Sodium proton antiporter (H:NA is 2) (periplasm) | Sodium [cytosol] + 2 H+ [periplasm] -> 2 H+ [cytosol] + Sodium [periplasm] | several | - | WP_074976785.1 | -
Sodium transport out via proton antiport (cytoplasm to periplasm) | Sodium [cytosol] + H+ [periplasm] -> H+ [cytosol] + Sodium [periplasm] | several | - | WP_074976621.1 | -
Ammonia reversible transport (periplasm) | Ammonium [periplasm] <-> Ammonium [cytosol] | several | - | none (spontaneous) | -
Nickle (Ni+2) transport out via proton antiport (periplasm) | Nickel [cytosol] + H+ [periplasm] -> H+ [cytosol] + Nickel [periplasm] | several | - | WP_074979820.1 | -
Nitrate transport in via nitrite antiport (periplasm) | Nitrite [cytosol] + Nitrate [periplasm] -> Nitrate [cytosol] + Nitrite [periplasm] | several | - | - | -
NO transport (diffusion) | Nitric oxide [periplasm] <-> Nitric oxide [cytosol] | several | - | none (spontaneous) | -
Salmochelin S4 Fe III transport via ABC system periplasm | ATP [cytosol] + H2O [cytosol] + Salmochelin-S4-Fe-III [periplasm] -> ADP [cytosol] + H+ [cytosol] + Phosphate [cytosol] + Salmochelin-S4-Fe-III [cytosol] | several | - | - | -
Salmochelin S4 Fe III reduction Fe III unloading | Reduced riboflavin + 2 Salmochelin-S4-Fe-III -> 2 Fe2+ + 2 H+ + Riboflavin + 2 Salmochelin-S4 | cytosol | - | - | -
Salmochelin S4 transport secretion periplasm | H+ [periplasm] + Salmochelin-S4 [periplasm] -> H+ [cytosol] + Salmochelin-S4 [extracellular space] | several | - | - | -
Sulfate transport in via proton symport (periplasm to cytoplasm) | H+ [periplasm] + Sulfate [periplasm] -> H+ [cytosol] + Sulfate [cytosol] | several | - | - | -
Cadmium (Cd+2) transport out via proton antiport (periplasm) | Cadmium [cytosol] + H+ [periplasm] -> H+ [cytosol] + Cadmium [periplasm] | several | - | WP_074979820.1 | -
Cadmium (+2) transport in via permease (no H+) | Cadmium [periplasm] -> Cadmium [cytosol] | several | - | WP_038267096.1 | -
Cobalt (Co+2) ABC transporter (periplasm) | ATP [cytosol] + Co2+ [cytosol] + H2O [cytosol] -> ADP [cytosol] + H+ [cytosol] + Phosphate [cytosol] + Co2+ [periplasm] | several | - | WP_074977165.1 | -
Cobalt transport in via permease (no H+) | Co2+ [periplasm] -> Co2+ [cytosol] | several | - | WP_038267096.1 | -
Cobalt (Co+2) transport out via proton antiport (periplasm) | Co2+ [cytosol] + H+ [periplasm] -> H+ [cytosol] + Co2+ [periplasm] | several | - | WP_074979820.1 | -
Manganese (Mn+2) transport out via proton antiport (periplasm) | Mn2+ [cytosol] + H+ [periplasm] -> H+ [cytosol] + Mn2+ [periplasm] | several | - | WP_074979820.1 | -
Manganese transport in via permease (no H+) | Mn2+ [periplasm] -> Mn2+ [cytosol] | several | - | WP_038267096.1 | -
Zinc (Zn+2) transport out via proton antiport (periplasm) | Zinc [cytosol] + H+ [periplasm] -> H+ [cytosol] + Zinc [periplasm] | several | - | WP_074979820.1 | -
Zinc transport in via permease (no H+) | Zinc [periplasm] -> Zinc [cytosol] | several | - | WP_038267096.1 | -

Subsystem: Inorganic Ion Transport and Metabolism